Organism: Rattus norvegicus (translated from human by orthology)
Modification: phosphorylation
Evidence: text mining, prediction, high-throughput screens or automatic expansion of pathway diagrams; not curated as such by hand; the effect may be indirect

Proteins and sites reported downstream:
- Foxo3: Thr32 [REACH; PMID 22848740]
- Jun: Ser73 [REACH; PMID 11514056]
- Mapk8: Thr183 [NCI-PID; PMID 10974006]; Tyr185 [NCI-PID; PMID 10974006]
- [this protein]: Ser224 [REACH; PMID 23593222]; Ser232 [REACH, Sparser; PMID 17391526, 19406955, 23593222, 28986096]; Ser246 [Sparser; PMID 19406955]

Upstream protein: Nr3c1